EMBL GEMs Roseovarius pacificus DSM 29589: Murein Biosynthesis
Organism: Roseovarius pacificus DSM 29589
12 reactions and 9 genes.
The model file names no subsystems; reactions are grouped by the subsystem or pathway that their identifiers have in BiGG, VMH, KEGG or MetaCyc, so a group may be only a fragment of its pathway.

- H2O + Two linked disacharide pentapeptide and tripeptide murein units (uncrosslinked, middle of chain) => D-Alanine + Two linked disacharide tetrapeptide and tripeptide murein units (uncrosslinked, middle of chain) in the periplasm. Murein D,D-carboxypeptidase (murein5p3p) (periplasm) (EC 3.4.16.4), encoded by WP_073033315.1 or WP_073034071.1 or WP_073037410.1.
- H2O + Two linked disacharide tetrapeptide and tripeptide murein units (uncrosslinked, middle of chain) => D-Alanine + Two linked disacharide tripeptide murein units (uncrosslinked, middle of chain) in the periplasm. Murein L,D-carboxypeptidase (murein4p3p) (periplasm) (EC 3.4.17.13), no gene assigned.
- 2 Undecaprenyl-diphospho-N-acetylmuramoyl-(N-acetylglucosamine)-L-ala-D-glu-meso-2,6-diaminopimeloyl-D-ala-D-ala [cytosol] => 2 H+ [cytosol] + 2 Undecaprenyl diphosphate [cytosol] + Two linked disacharide pentapeptide murein units (uncrosslinked, middle of chain) [periplasm]. Murein polymerizing transglycosylase, encoded by WP_073032014.1 or WP_073032534.1 or WP_073034503.1 or WP_073034997.1 or (WP_073034997.1 and WP_073035679.1).
- Two linked disacharide pentapeptide murein units (uncrosslinked, middle of chain) => D-Alanine + Two disacharide linked murein units, pentapeptide crosslinked tetrapeptide (A2pm->D-ala) (middle of chain) in the periplasm. Murein crosslinking transpeptidase 1A:(A2pm->D-ala) (periplasm), encoded by WP_073034997.1 or WP_073037214.1.
- H2O + Two disacharide linked murein units, pentapeptide crosslinked tetrapeptide (A2pm->D-ala) (middle of chain) => D-Alanine + Two disacharide linked murein units, tetrapeptide corsslinked tetrapeptide (A2pm->D-ala) (middle of chain) in the periplasm. Murein D,D-carboxypeptidase (murein5px4p) (periplasm) (EC 3.4.16.4), encoded by WP_073033315.1 or WP_073034071.1 or WP_073037410.1.
- Two linked disacharide pentapeptide murein units (uncrosslinked, middle of chain) => D-Alanyl-D-alanine + Two disacharide linked murein units, pentapeptide corsslinked tripeptide (A2pm->A2pm) (middle of chain) in the periplasm. Murein crosslinking transpeptidase 1B:(A2pm->A2pm) (periplasm), encoded by WP_073034997.1 or WP_073037214.1.
- H2O + Two linked disacharide pentapeptide murein units (uncrosslinked, middle of chain) => D-Alanine + Two linked disacharide pentapeptide and tetrapeptide murein units (uncrosslinked, middle of chain) in the periplasm. Murein D,D-carboxypeptidase (murein5p5p) (periplasm) (EC 3.4.16.4), encoded by WP_073033315.1 or WP_073034071.1 or WP_073037410.1.
- H2O + Two linked disacharide pentapeptide and tetrapeptide murein units (uncrosslinked, middle of chain) => D-Alanine + Two linked disacharide tetrapeptide murein units (uncrosslinked, middle of chain) in the periplasm. Murein D,D-carboxypeptidase (murein5p4p) (periplasm) (EC 3.4.16.4), encoded by WP_073033315.1 or WP_073034071.1 or WP_073037410.1.
- H2O + Two linked disacharide tetrapeptide murein units (uncrosslinked, middle of chain) => D-Alanine + Two linked disacharide tetrapeptide and tripeptide murein units (uncrosslinked, middle of chain) in the periplasm. Murein L,D-carboxypeptidase (murein4p4p) (periplasm) (EC 3.4.17.13), no gene assigned.
- Undecaprenyl-diphospho-N-acetylmuramoyl-(N-acetylglucosamine)-L-ala-D-glu-meso-2,6-diaminopimeloyl-D-ala-D-ala [cytosol] + Two linked disacharide pentapeptide murein units (uncrosslinked, middle of chain) [periplasm] => H+ [cytosol] + Undecaprenyl diphosphate [cytosol] + Three linked disacharide pentapeptide murein units (uncrosslinked, middle of chain) [periplasm]. Murein polymerizing transglycosylase 2 (three linked units), encoded by WP_073034997.1 or (WP_073034997.1 and WP_073035679.1).
- Three linked disacharide pentapeptide murein units (uncrosslinked, middle of chain) => 2 D-Alanine + Three disacharide linked murein units (pentapeptide crosslinked tetrapeptide (A2pm->D-ala) tetrapeptide corsslinked tetrapeptide (A2pm->D-ala)) (middle of chain) in the periplasm. Murein crosslinking transpeptidase 1A:(A2pm->D-ala) (periplasm), encoded by WP_073034997.1 or WP_073037214.1.
- H2O + Three disacharide linked murein units (pentapeptide crosslinked tetrapeptide (A2pm->D-ala) tetrapeptide corsslinked tetrapeptide (A2pm->D-ala)) (middle of chain) => D-Alanine + Three disacharide linked murein units (tetrapeptide crosslinked tetrapeptide (A2pm->D-ala) & tetrapeptide corsslinked tetrapeptide (A2pm->D-ala)) (middle of chain) in the periplasm. Murein D,D-carboxypeptidase (murein5px4px4p) (periplasm) (EC 3.4.16.4), encoded by WP_073033315.1 or WP_073034071.1 or WP_073037410.1.

Genes: WP_073034997.1, WP_073037214.1, WP_073033315.1, WP_073034071.1, WP_073037410.1, WP_073032014.1, WP_073032534.1, WP_073034503.1, WP_073035679.1